Butanoate metabolism in Lelliottia amnigena
Subsystem of Lelliottia_amnigena_S30_bc30_testmultiplegenomes (TheMEMOLab/SalmonMicrobialGenomeAtlas_SMGA), a genome-scale metabolic model of Lelliottia amnigena. It holds 3 reactions and 4 genes.
The model file names no subsystems; reactions are grouped by the subsystem or pathway that their identifiers have in BiGG, VMH, KEGG or MetaCyc, so a group may be only a fragment of its pathway.

1. Acetoacetate CoA ligase AMP forming (R_rxn00988), EC 6.2.1.16
   ATP + CoA + Acetoacetate → H+ + Diphosphate + AMP + Acetoacetyl-CoA  (cytosol)
   Genes: Lelliottia_amnigena_S30_bc30__testmultiplegenomes.RAST.CDS.190 or Lelliottia_amnigena_S30_bc30__testmultiplegenomes.RAST.CDS.4168

2. S 2 Hydroxy 2 methyl 3 oxobutanoate carboxy lyase (R_rxn15383), EC 4.1.1.5
   H+ + alac_S → CO2 + actn_R  (cytosol)
   Genes: Lelliottia_amnigena_S30_bc30__testmultiplegenomes.RAST.CDS.4563

3. R Butane 2 3 diol NAD plus oxidoreductase (R_rxn39373), EC 1.1.1.4
   NAD+ + R R 2 3 Butanediol ⇌ H+ + NADH + actn_R  (cytosol)
   Genes: Lelliottia_amnigena_S30_bc30__testmultiplegenomes.RAST.CDS.4565